Exchange/demand reaction in Bacteroides cellulosilyticus ERR2221262
Subsystem of AGORA2 Bacteroides cellulosilyticus ERR2221262, a genome-scale metabolic model of Bacteroides cellulosilyticus ERR2221262, version 2.01. It holds 198 reactions and 105 genes.

- ATP + H2O → ADP + H+ + phosphate in the cytosol. Demand for ATP, Cytosolic, no gene assigned.
- → DNA replication in the cytosol. DNA replication, encoded by ERR2221262.contigs.RAST.CDS.4382 and ERR2221262.contigs.RAST.CDS.257 and unknown gene and ERR2221262.contigs.RAST.CDS.3625 and ERR2221262.contigs.RAST.CDS.2818 and ERR2221262.contigs.RAST.CDS.4377 and ERR2221262.contigs.RAST.CDS.4848 and ERR2221262.contigs.RAST.CDS.4968 and ERR2221262.contigs.RAST.CDS.4018 and ERR2221262.contigs.RAST.CDS.2039 and ERR2221262.contigs.RAST.CDS.3828 and ERR2221262.contigs.RAST.CDS.436 and ERR2221262.contigs.RAST.CDS.4389 and (ERR2221262.contigs.RAST.CDS.321 or ERR2221262.contigs.RAST.CDS.43 or ERR2221262.contigs.RAST.CDS.5363) and (ERR2221262.contigs.RAST.CDS.144 or ERR2221262.contigs.RAST.CDS.1480) and unknown genes and (ERR2221262.contigs.RAST.CDS.1342 or ERR2221262.contigs.RAST.CDS.5537 or ERR2221262.contigs.RAST.CDS.5540) and unknown genes and (ERR2221262.contigs.RAST.CDS.2995 or ERR2221262.contigs.RAST.CDS.4191 or ERR2221262.contigs.RAST.CDS.5177 or ERR2221262.contigs.RAST.CDS.736 or ERR2221262.contigs.RAST.CDS.2806).
- → Protein biosynthesis in the cytosol. Protein biosynthesis, encoded by ERR2221262.contigs.RAST.CDS.3676 and ERR2221262.contigs.RAST.CDS.1978 and ERR2221262.contigs.RAST.CDS.2841 and ERR2221262.contigs.RAST.CDS.3643 and ERR2221262.contigs.RAST.CDS.3664 and ERR2221262.contigs.RAST.CDS.542 and ERR2221262.contigs.RAST.CDS.2421 and ERR2221262.contigs.RAST.CDS.3671 and unknown gene and ERR2221262.contigs.RAST.CDS.4746 and ERR2221262.contigs.RAST.CDS.1694 and unknown gene and ERR2221262.contigs.RAST.CDS.3678 and ERR2221262.contigs.RAST.CDS.3672 and ERR2221262.contigs.RAST.CDS.3649 and ERR2221262.contigs.RAST.CDS.3644 and unknown gene and ERR2221262.contigs.RAST.CDS.3645 and ERR2221262.contigs.RAST.CDS.1883 and ERR2221262.contigs.RAST.CDS.3124 and ERR2221262.contigs.RAST.CDS.3662 and ERR2221262.contigs.RAST.CDS.3653 and ERR2221262.contigs.RAST.CDS.1245 and ERR2221262.contigs.RAST.CDS.3667 and ERR2221262.contigs.RAST.CDS.1690 and ERR2221262.contigs.RAST.CDS.682 and ERR2221262.contigs.RAST.CDS.4497 and ERR2221262.contigs.RAST.CDS.4849 and ERR2221262.contigs.RAST.CDS.3652 and ERR2221262.contigs.RAST.CDS.1683 and ERR2221262.contigs.RAST.CDS.2840 and ERR2221262.contigs.RAST.CDS.3679 and ERR2221262.contigs.RAST.CDS.5052 and ERR2221262.contigs.RAST.CDS.3660 and ERR2221262.contigs.RAST.CDS.3669 and ERR2221262.contigs.RAST.CDS.1692 and ERR2221262.contigs.RAST.CDS.3666 and ERR2221262.contigs.RAST.CDS.541 and ERR2221262.contigs.RAST.CDS.3654 and ERR2221262.contigs.RAST.CDS.4360 and ERR2221262.contigs.RAST.CDS.2136 and ERR2221262.contigs.RAST.CDS.3655 and ERR2221262.contigs.RAST.CDS.2949 and ERR2221262.contigs.RAST.CDS.3657 and ERR2221262.contigs.RAST.CDS.539 and ERR2221262.contigs.RAST.CDS.3650 and ERR2221262.contigs.RAST.CDS.1294 and ERR2221262.contigs.RAST.CDS.3632 and unknown gene and ERR2221262.contigs.RAST.CDS.2842 and ERR2221262.contigs.RAST.CDS.3670 and ERR2221262.contigs.RAST.CDS.4359 and ERR2221262.contigs.RAST.CDS.1244 and unknown gene and ERR2221262.contigs.RAST.CDS.3636 and ERR2221262.contigs.RAST.CDS.529 and ERR2221262.contigs.RAST.CDS.3663 and ERR2221262.contigs.RAST.CDS.3665 and unknown gene and ERR2221262.contigs.RAST.CDS.4229 and ERR2221262.contigs.RAST.CDS.3658 and ERR2221262.contigs.RAST.CDS.1693 and ERR2221262.contigs.RAST.CDS.258 and ERR2221262.contigs.RAST.CDS.3681 and ERR2221262.contigs.RAST.CDS.2789 and ERR2221262.contigs.RAST.CDS.3656 and ERR2221262.contigs.RAST.CDS.1243 and ERR2221262.contigs.RAST.CDS.3668 and ERR2221262.contigs.RAST.CDS.4406 and ERR2221262.contigs.RAST.CDS.3677 and ERR2221262.contigs.RAST.CDS.2306 and ERR2221262.contigs.RAST.CDS.481 and ERR2221262.contigs.RAST.CDS.3659 and ERR2221262.contigs.RAST.CDS.375 and ERR2221262.contigs.RAST.CDS.3661 and ERR2221262.contigs.RAST.CDS.5221 and ERR2221262.contigs.RAST.CDS.3271.
- → RNA transcription in the cytosol. RNA transcription, encoded by ERR2221262.contigs.RAST.CDS.3647 and ERR2221262.contigs.RAST.CDS.3796 and unknown gene and ERR2221262.contigs.RAST.CDS.4383 and unknown gene and ERR2221262.contigs.RAST.CDS.3680 and ERR2221262.contigs.RAST.CDS.4753 and ERR2221262.contigs.RAST.CDS.4811 and ERR2221262.contigs.RAST.CDS.3268 and ERR2221262.contigs.RAST.CDS.843 and unknown genes and ERR2221262.contigs.RAST.CDS.3646.
Boundary reactions, cytosol, leaves the system: 2-(Hydroxymethyl)phenol; 5-deoxyribose.
Boundary reactions, extracellular space, both ways: 1,2-Diacyl-sn-glycerol (dioctadecanoyl, n-C18:0); (S)-propane-1,2-diol; meso-2,6-Diaminoheptanedioate; 4-Aminobenzoate; Tyr-194 of apo-glycogenin protein (primer for glycogen synthesis); Acetate; N-acetyl-D-galactosamine; Dimer GalNAc-GlcA; Dimer GalNAc-IdoA; Dimer GalNAc-IdoA2S; N-acetyl-D-glucosamine; Adenine; Adenosine; Adenosylcobalamin; L-alanine; Amylopectin, 900 repeat units; amylose (n=300 repeat units, alpha-1,4-glc); L-arabinose; Arabinan; Larch arabinogalactan; Arabinoxylan; Arabinotriose; L-arginine; Arsenobetaine; L-asparagine; L-aspartate; beta-glucans; Biotin; calcium(2+); Cob(I)alamin; Cob(II)alamin; Cadmium; cellobiose; cholesterol; Citrate; Chloride; Carbon dioxide; Co2+; chromate; chondroitin sulfate A (GalNAc4S-GlcA) proteoglycan; Dimer GalNAc4S-GlcA; Not degradable product CSABCPASE_A/B, Gal4S-Gal-Xyl-L-Ser-protein; chondroitin sulfate B / dermatan sulfate (IdoA2S-GalNAc4S) proteoglycan; Dimer GalNAc4S-IdoA2S; chondroitin sulfate C (GalNAc6S-GlcA) proteoglycan; Dimer GalNAc6S-GlcA; Not degradable product CSABCPASE_C, Gal6S-Gal-Xyl-L-Ser-protein; Cu2+; L-cysteine; Cytidine; 2-deoxyadenosine; Deoxycytidine; Dextran 40, 1,6-alpha-D-Glucan; Deoxyguanosine; Deoxyinosine; Deoxyuridine; Fe2+; Fe3+; Folate; Formate; D-Fructose; L-fucose; Fumarate; D-Galactose; Carob galactomannan; D-Galacturonate; D-Glucosamine; Glucosamine 2,6-sulfate; D-glucose; Konjac glucomannan; D-glucuronate; L-glutamine; L-glutamate; Glycine; glycine betaine; Glycerol; glycogen, structure 2 (glycogenin-1,6-{7[1,4-Glc], 4[1,4-Glc]}); glycogen, structure 4 (glycogenin-1,6-{2[1,4-Glc], [1,4-Glc]}); glycogen, structure 5 (glycogenin-2[1,4-Glc]); Guanosine; Guanine; proton; Hydrogen; Water; Hydrogen sulfide; hyaluronan; hyaluronan degradation product 1; hyaluronan biosynthesis, precursor 1; Hg2+; L-histidine; heparan sulfate proteoglycan; Heparan sulfate degradation product 1; Heparan sulfate degradation product 10; Heparan sulfate degradation product 11; Heparan sulfate degradation product 12; Heparan sulfate degradation product 13; Heparan sulfate degradation product 14; Heparan sulfate degradation product 15; Heparan sulfate degradation product 2; Heparan sulfate degradation product 3; Heparan sulfate degradation product 4; Heparan sulfate degradation product 5; Heparan sulfate degradation product 6; Heparan sulfate degradation product 7; Heparan sulfate degradation product 8; Heparan sulfate degradation product 9; Undegradable product Heparan sulfate; Hypoxanthine; L-iduronate; L-isoleucine; Indole; Inosine; Chicory inulin; Isobutyrate, 2-Methylpropanoate; Isocaproate; Isovalerate, 3-Methylbutanoate; potassium; Kestopentaose (4 fru, 1 glc inulin-type fructo-oligosaccharide); D-lactate; L-lactate; Lactose; L-leucine; Levan, 1000 fructose units; Levanbiose; Levantriose; Levantetraose; Lichenin from Icelandic moss; Laminaribiose; laminarin (n=30 repeat units, beta -1,3 glc); L-lysine; Maltose; maltotriose; D-Mannose; mannotriose (beta-1,4); methanol; L-methionine; magnesium; Mn2+; Menaquinone 7; Menaquinone 8; Sodium; Nicotinate; Nicotinamide; Ammonium; Nitrate; O2; Ornithine; Orotate; Lead; Pectic galactan (potato), gal: arab-L: rmn: galur = 78: 9: 4: 9 (www.megazyme.com). Assumed to consist of 100 sugars per macromo... <Preview truncated at 128 characters>.
Boundary reactions, extracellular space, both ways: L-phenylalanine; Protoheme; hydrogenphosphate; (R)-Pantothenate; Propionate; Diphosphate; L-proline; Putrescine; pullulan (n=1200 repeat units, alpha-1,4 and alph-1,6 bounds); Pyridoxamine; Pyridoxal; Pyridoxal 5-phosphate; Pyridoxine; Pyruvate; Raffinose; Potato rhamnogalacturonan I, MW assumed ~200000, 62 galur, 20 rmn, 12 gal, 3 arab-L, 1 xyl-D (www.megazyme.com, PMID: 16661590); D-ribose; Riboflavin; L-Rhamnose; Salicin; L-serine; Siroheme; sulfate; Spermidine; Stachyose; Succinate; Sucrose; Thiamin; L-threonine; Thymidine; L-tryptophan; tetradecanoate (n-C14:0); L-tyrosine; uracil; Urea; Uridine; L-valine; Xanthine; aldehydo-D-xylose; Xyloglucan; Zinc.
Boundary reactions, cytosol, both ways: Produced biomass.